Hydrogen sulfide biosynthesis in Nocardiopsis algeriensis

Class: Sulfur metabolism. Proteins placed by automatic annotation (unreviewed entries).

Sub-pathway: sulfite from sulfate
Step 2 of 3: adenylyl-sulfate kinase (EC 2.7.1.25). Genes: cysC (FHS13_002142, A0A841IPS9)
  adenosine 5'-phosphosulfate + ATP = 3'-phosphoadenylyl sulfate + ADP + H(+) [RHEA:24152]
